Galactose metabolism - Phoenix dactylifera (date palm)
KEGG pathway pda00052
Organism: Phoenix dactylifera (date palm) (Eukaryotes > Plants > Monocots > Palm family)
Derived from the reference map by orthology, which does not show that the pathway is active here.
Class: Metabolism > Carbohydrate metabolism

[Galactose degradation, Leloir pathway, galactose => alpha-D-glucose-1P (module M00632, partly present)]
(1) D-Galactose <=> alpha-D-Galactose (R10619, EC 5.1.3.3). Catalysed by aldose 1-epimerase: 103717232, 103722698, 120111011.
(2) alpha-D-Galactose => alpha-D-Galactose 1-phosphate. Reaction R01092. No gene is listed for this step.
(3) alpha-D-Galactose 1-phosphate + UDP-glucose <=> UDP-alpha-D-galactose + D-Glucose 1-phosphate. UDP-glucose + alpha-D-Galactose 1-phosphate <=> D-Glucose 1-phosphate + UDP-alpha-D-galactose (R00955, EC 2.7.7.12). Catalysed by UDPglucose--hexose-1-phosphate uridylyltransferase: 103723042.
(4) UDP-alpha-D-galactose <=> UDP-glucose. UDP-glucose <=> UDP-alpha-D-galactose (R00291, EC 5.1.3.2). Catalysed by UDP-glucose 4-epimerase: 103709523, 103714167, 103714197, 103716713.

[Further reactions]
* D-Tagatose 6-phosphate <=> D-Tagatose 1,6-bisphosphate. D-Tagatose 6-phosphate + ATP <=> D-Tagatose 1,6-bisphosphate + ADP (R03236, EC 2.7.1.11). Catalysed by 6-phosphofructokinase 1: 103701533, 103711210, 103710219, 103711028, 103714334, 103716412, 103698925, 103698768.
* D-Tagatose 6-phosphate <=> D-Tagatose 1,6-bisphosphate. CTP + D-Tagatose 6-phosphate <=> CDP + D-Tagatose 1,6-bisphosphate (R03237, EC 2.7.1.11). Catalysed by 6-phosphofructokinase 1: 103701533, 103711210, 103710219, 103711028, 103714334, 103716412, 103698925, 103698768.
* D-Tagatose 6-phosphate <=> D-Tagatose 1,6-bisphosphate. UTP + D-Tagatose 6-phosphate <=> UDP + D-Tagatose 1,6-bisphosphate (R03238, EC 2.7.1.11). Catalysed by 6-phosphofructokinase 1: 103701533, 103711210, 103710219, 103711028, 103714334, 103716412, 103698925, 103698768.
* D-Tagatose 6-phosphate <=> D-Tagatose 1,6-bisphosphate. ITP + D-Tagatose 6-phosphate <=> IDP + D-Tagatose 1,6-bisphosphate (R03239, EC 2.7.1.11). Catalysed by 6-phosphofructokinase 1: 103701533, 103711210, 103710219, 103711028, 103714334, 103716412, 103698925, 103698768.
* alpha-D-Galactose 1-phosphate <=> UDP-alpha-D-galactose. UTP + alpha-D-Galactose 1-phosphate <=> Diphosphate + UDP-alpha-D-galactose (R00502, EC 2.7.7.64). Catalysed by UDP-sugar pyrophosphorylase: USP (103713110).
* Lactose => alpha-D-Glucose + D-Galactose. Lactose + H2O <=> alpha-D-Glucose + D-Galactose (R01678, EC 3.2.1.23). Catalysed by beta-galactosidase: 103713844; beta-galactosidase: BGAL17 (103721532).
* alpha-D-Glucose <=> alpha-D-Glucose 6-phosphate. ATP + alpha-D-Glucose <=> ADP + alpha-D-Glucose 6-phosphate (R01786, EC 2.7.1.1). Catalysed by hexokinase: 103706762, 103711471, 103705431, 103714679, HXK3 (103719916), 103695457, 103698392.
* Galactan => D-Galactose. Galactan + H2O <=> D-Galactose + Galactan (R01105, EC 3.2.1.23). Catalysed by beta-galactosidase: 103713844.
* UDP-alpha-D-galactose => alpha-D-Galactosyl-(1->3)-1D-myo-inositol. UDP-alpha-D-galactose + myo-Inositol <=> UDP + alpha-D-Galactosyl-(1->3)-1D-myo-inositol (R01192, EC 2.4.1.123). Catalysed by inositol 3-alpha-galactosyltransferase: 103715004, 103715781, 103701029, 103723459, 103700282, 120112890.
* alpha-D-Galactosyl-(1->3)-1D-myo-inositol <=> D-Galactose + myo-Inositol. alpha-D-Galactosyl-(1->3)-1D-myo-inositol + H2O <=> myo-Inositol + D-Galactose (R01194, EC 3.2.1.22). Catalysed by alpha-galactosidase: 103714800, 103714798, 103720407, 120107651.
* Sucrose + alpha-D-Galactosyl-(1->3)-1D-myo-inositol => Raffinose. alpha-D-Galactosyl-(1->3)-1D-myo-inositol + Sucrose <=> myo-Inositol + Raffinose (R02411, EC 2.4.1.82). Catalysed by raffinose synthase: 103695985, SIP1 (103703782), SIP2 (103722267), 103717145, 103719535, 103697917.
* Raffinose => Sucrose. Raffinose + H2O <=> D-Galactose + Sucrose (R01103, EC 3.2.1.22). Catalysed by alpha-galactosidase: 103714800, 103714798, 103720407, 120107651.
* Sucrose => D-Glucose + D-Fructose. Sucrose + H2O <=> D-Fructose + D-Glucose (R00801, EC 3.2.1.20, 3.2.1.26). Catalysed by alpha-glucosidase: 103697882; beta-fructofuranosidase: 103705165, 103713368, 103698975.
* Raffinose => Melibiose. Raffinose + H2O <=> Melibiose + D-Fructose (R02410, EC 3.2.1.26). Catalysed by beta-fructofuranosidase: 103705165, 103713368, 103698975.
* Melibiose => D-Galactose + D-Glucose. Melibiose + H2O <=> D-Galactose + D-Glucose (R01101, EC 3.2.1.22). Catalysed by alpha-galactosidase: 103714800, 103714798, 103720407, 120107651.
* Raffinose => Stachyose. alpha-D-Galactosyl-(1->3)-1D-myo-inositol + Raffinose <=> myo-Inositol + Stachyose (R03418, EC 2.4.1.67). Catalysed by stachyose synthetase: STS (103712674).
* Stachyose => D-Galactose + Raffinose. Stachyose + H2O <=> Raffinose + D-Galactose (R03634, EC 3.2.1.22). Catalysed by alpha-galactosidase: 103714800, 103714798, 103720407, 120107651.
* Stachyose => D-Gal alpha 1->6D-Gal alpha 1->6D-Glucose. Stachyose + H2O <=> D-Gal alpha 1->6D-Gal alpha 1->6D-Glucose + D-Fructose (R03635, EC 3.2.1.26). Catalysed by beta-fructofuranosidase: 103705165, 103713368, 103698975.
* D-Gal alpha 1->6D-Gal alpha 1->6D-Glucose => Melibiose + D-Galactose. D-Gal alpha 1->6D-Gal alpha 1->6D-Glucose + H2O <=> D-Galactose + Melibiose (R05549, EC 3.2.1.22). Catalysed by alpha-galactosidase: 103714800, 103714798, 103720407, 120107651.
* D-Glucose 1-phosphate <=> UDP-glucose. UTP + D-Glucose 1-phosphate <=> Diphosphate + UDP-glucose (R00289, EC 2.7.7.64, 2.7.7.9). Catalysed by UTP--glucose-1-phosphate uridylyltransferase: UGP2 (103717980); UDP-sugar pyrophosphorylase: USP.
* D-Glucose 1-phosphate <=> alpha-D-Glucose 6-phosphate (R00959, EC 5.4.2.2). Catalysed by phosphoglucomutase: 103695864, 103701107, PGM (103702794).
* 3-beta-D-Galactosyl-sn-glycerol <=> Glycerol + D-Galactose. 3-beta-D-Galactosyl-sn-glycerol + H2O <=> D-Galactose + Glycerol (R01104, EC 3.2.1.22). Catalysed by alpha-galactosidase: 103714800, 103714798, 103720407, 120107651.
* Epimelibiose <=> D-Mannose + D-Galactose. Epimelibiose + H2O <=> D-Mannose + D-Galactose (R01329, EC 3.2.1.22). Catalysed by alpha-galactosidase: 103714800, 103714798, 103720407, 120107651.
* Melibiitol <=> D-Sorbitol + D-Galactose. Melibiitol + H2O <=> D-Sorbitol + D-Galactose (R02926, EC 3.2.1.22). Catalysed by alpha-galactosidase: 103714800, 103714798, 103720407, 120107651.
